Cyanoamino acid metabolism - Capnocytophaga cynodegmi
KEGG pathway ccyn00460
Organism: Capnocytophaga cynodegmi (Prokaryotes > Bacteria > Bacteroidota > Capnocytophaga)
The steps and any description are KEGG's general ones. This genome's genes are matched to them by orthology.
Class: Metabolism > Metabolism of other amino acids

Reactions:
* L-Aspartate => L-Asparagine. ATP + L-Aspartate + Ammonia <=> AMP + Diphosphate + L-Asparagine (R00483, EC 6.3.1.1). Catalysed by aspartate--ammonia ligase: CGC48_03990.
* L-Asparagine => L-Aspartate. L-Asparagine + H2O <=> L-Aspartate + Ammonia (R00485, EC 3.5.1.1). Catalysed by L-asparaginase: CGC48_01005, CGC48_09280.
* Dhurrin => (S)-4-Hydroxymandelonitrile. Dhurrin + H2O <=> (S)-4-Hydroxymandelonitrile + beta-D-Glucose (R10035, EC 3.2.1.21). Catalysed by beta-glucosidase: CGC48_04600, CGC48_06530.
* Glycine <=> L-Serine. 5,10-Methylenetetrahydrofolate + Glycine + H2O <=> Tetrahydrofolate + L-Serine (R00945, EC 2.1.2.1). Catalysed by glycine hydroxymethyltransferase: glyA (CGC48_01610).
* Prunasin => Mandelonitrile. Prunasin + H2O <=> Mandelonitrile + D-Glucose (R02558, EC 3.2.1.21). Catalysed by beta-glucosidase: CGC48_04600, CGC48_06530.
* Amygdalin => Prunasin. Prunasin + D-Glucose <=> Amygdalin + H2O (R02985, EC 3.2.1.21). Catalysed by beta-glucosidase: CGC48_04600, CGC48_06530.
* Lotaustralin => (2R)-2-Hydroxy-2-methylbutanenitrile. Lotaustralin + H2O <=> (2R)-2-Hydroxy-2-methylbutanenitrile + beta-D-Glucose (R10039, EC 3.2.1.21). Catalysed by beta-glucosidase: CGC48_04600, CGC48_06530.
* Linamarin => Acetone cyanohydrin. Linamarin + H2O <=> Acetone cyanohydrin + beta-D-Glucose (R10040, EC 3.2.1.21). Catalysed by beta-glucosidase: CGC48_04600, CGC48_06530.

Compounds on the reference map, across all species:
Ammonia; Glycine; L-Aspartate; L-Serine; L-Phenylalanine; L-Tyrosine; L-Cysteine; L-Asparagine; L-Valine; Glutamate; L-Isoleucine; Formamide; Mandelonitrile; Prunasin; Hydrogen cyanide; Alanine; Linamarin; 3-Cyano-L-alanine; Acetone cyanohydrin; N-Hydroxy-L-tyrosine; (E)-2-Methylpropanal oxime; (S)-4-Hydroxymandelonitrile; (E)-4-Hydroxyphenylacetaldoxime; Dhurrin; 3-Aminopropiononitrile; gamma-Glutamyl-beta-cyanoalanine; alpha-Aminopropiononitrile; gamma-Amino-gamma-cyanobutanoate; gamma-Glutamyl-beta-aminopropiononitrile; Amygdalin; Lotaustralin; N,N-Dihydroxy-L-tyrosine; Phenylacetonitrile; (Z)-Phenylacetaldehyde oxime; (2R)-2-Hydroxy-2-methylbutanenitrile; (E)-2-Methylbutanal oxime; N-Hydroxy-L-phenylalanine; (E)-Phenylacetaldoxime; N,N-Dihydroxy-L-phenylalanine; N-Hydroxy-L-isoleucine; N,N-Dihydroxy-L-isoleucine; (Z)-2-Methylbutanal oxime; N-Hydroxy-L-valine; N,N-Dihydroxy-L-valine; (Z)-2-Methylpropanal oxime

Related pathways:
* Alanine, aspartate and glutamate metabolism; Glycine, serine and threonine metabolism; Cysteine and methionine metabolism; Valine, leucine and isoleucine biosynthesis; Tyrosine metabolism; Phenylalanine metabolism; beta-Alanine metabolism; Selenocompound metabolism; D-Amino acid metabolism; Glutathione metabolism; Nitrogen metabolism
